XMP biosynthesis via de novo pathway in Haloferax elongans ATCC BAA-1513

Class: Purine metabolism. Proteins placed by automatic annotation (unreviewed entries).

Sub-pathway: XMP from IMP
Step 1 of 1: IMP dehydrogenase (EC 1.1.1.205). Genes: guaB (C453_08728, M0HQ98)
  IMP + NAD(+) + H2O = XMP + NADH + H(+) [RHEA:11708]
